Organism: Gallus gallus

Inferred computationally, by protein orthology, from the curated human pathway; names of forms and residue numbers follow that pathway's proteins.

Steps:

(1) NGF homodimer binds to p75NTR
NGFR [plasma membrane] + mature beta-NGF homodimer [extracellular region] -> mature NGF homodimer:p75NTR [plasma membrane]
Where:
  mature beta-NGF homodimer = complex of 2 NGF
  mature NGF homodimer:p75NTR = complex of NGFR, mature beta-NGF homodimer
Evidence (PubMed): 15131306, 8120051, 17196528
Leads on, in another pathway, to: p75NTR interacts with RIP2

Participating genes (2): NGF, NGFR

These steps make up the pathway: NFG and proNGF binds to p75NTR
Reactome R-GGA-205017; GO: neurotrophin TRK receptor signaling pathway (GO:0048011)

Parent pathway: p75 NTR receptor-mediated signalling